ADP-L-glycero-beta-D-manno-heptose biosynthesis in Halomonas shengliensis

Class: Nucleotide-sugar biosynthesis. Proteins placed by automatic annotation (unreviewed entries).

Sub-pathway: ADP-L-glycero-beta-D-manno-heptose from D-glycero-beta-D-manno-heptose 7-phosphate
Step 1 of 4: D-glycero-beta-D-manno-heptose-7-phosphate kinase (EC 2.7.1.167); D-glycero-beta-D-manno-heptose 1-phosphate adenylyltransferase (EC 2.7.7.70). Genes: hldE (SAMN04487957_102473, A0A1H0FJG1)
  D-glycero-beta-D-manno-heptose 7-phosphate + ATP = D-glycero-beta-D-manno-heptose 1,7-bisphosphate + ADP + H(+) [RHEA:27473]
  D-glycero-beta-D-manno-heptose 1-phosphate + ATP + H(+) = ADP-D-glycero-beta-D-manno-heptose + diphosphate [RHEA:27465]
Step 4 of 4: ADP-glyceromanno-heptose 6-epimerase (EC 5.1.3.20). Genes: hldD (SAMN04487957_102487, A0A1H0FKX7)
  ADP-D-glycero-beta-D-manno-heptose = ADP-L-glycero-beta-D-manno-heptose [RHEA:17577]
